# Rgs9
Organism: Mus musculus (translated from human by orthology)
Identifier: O54828
Protein name: Regulator of G protein signaling 9

Regulation collected from pathway and interaction resources:
- Gucy2e (Retinal guanylyl cyclase 1) acts on Rgs9 [HPRD, PhosphoPoint; PMID 11485301]
- Foxp3 (Forkhead box protein P3) regulates transcription of Rgs9 [HTRIdb; PMID 20554955]
- Binding partners, no direction known: Gnb5 [HPRD, SPIKE, Wang; PMID 12119397, 10051575]; Rgs9bp [HPRD, Wang; PMID 12119397]